N-acetylneuraminate metabolism in Herbidospora solisilvae

Class: Amino-sugar metabolism. Proteins placed by automatic annotation (unreviewed entries).

Member: N-acylneuraminate cytidylyltransferase (EC 2.7.7.43). Genes: GT755_03340 (A0A7C9NBZ7)
  an N-acylneuraminate + CTP = a CMP-N-acyl-beta-neuraminate + diphosphate [RHEA:11344]
